Organism: Prevotella bivia DSM 20514
Category: Metabolite Pathway / Metabolic
Propagated by homology from SMP0002039

Summary:
The process of oleic acid B-oxidation starts with a 2-trans,5-cis-tetradecadienoyl-CoA that can be either be processed by an enoyl-CoA hydratase by interacting with a water molecules resulting in a 3-hydroxy-5-cis-tetradecenoyl-CoA, which can be oxidized in the fatty acid beta-oxidation. On the other hand 2-trans,5-cis-tetradecadienoyl-CoA can become a 3-trans,5-cis-tetradecadienoyl-CoA through a isomerase. This results interact with a water molecule through a acyl-CoA thioesterase resulting in a hydrogen ion, a coenzyme A and a 3,5-tetradecadienoate

Genes in the diagram:
menB, PrebiDRAFT_0765

Compounds and other labels in the diagram:
2-trans,5-cis-tetradecadienoyl-CoA; 3,5-tetradecadienoate; 3,5-Tetradecadienoyl-CoA; 3-hydroxy-5-cis-tetradecenoyl-CoA; Coenzyme A; Fatty acid; Hydrogen Ion; Water

Pathway: Oleic Acid Oxidation (SMP0463866)